Pathway: beta-Alanine metabolism - Opitutaceae bacterium TAV5
KEGG pathway obt00410
Organism: Opitutaceae bacterium TAV5 (Prokaryotes > Bacteria > Verrucomicrobiota > unclassified Opitutaceae)
The steps and any description are KEGG's general ones. This genome's genes are matched to them by orthology.
Class: Metabolism > Metabolism of other amino acids

## Reactions
* beta-Alanine => Pantothenate. ATP + (R)-Pantoate + beta-Alanine <=> AMP + Diphosphate + Pantothenate (R02473, EC 6.3.2.1). Catalysed by pantoate--beta-alanine ligase: OPIT5_09250.
* L-Aspartate => beta-Alanine. L-Aspartate <=> beta-Alanine + CO2 (R00489, EC 4.1.1.11). Catalysed by aspartate 1-decarboxylase: OPIT5_30570.
